RNA processing > RNA modification > thiolation > CTU1-URM1 pathway > mercaptopyruvate sulfurtransferase (MST/RDH)
Avicennia marina, MapMan bin assignment (PLAZA 5.0)

Identifier: 16.5.5.1.1
Parent bin: RNA processing > RNA modification > thiolation > CTU1-URM1 pathway

Genes assigned to this bin (2):
- MSTRG.7076
- MSTRG.14566
